Pentose phosphate pathway in Micavibrio aeruginosavorus ARL-13

Class: Carbohydrate degradation. Proteins placed by automatic annotation (unreviewed entries).

Sub-pathway: D-glyceraldehyde 3-phosphate and beta-D-fructose 6-phosphate from D-ribose 5-phosphate and D-xylulose 5-phosphate (non-oxidative stage)
Step 2 of 3: transaldolase (EC 2.2.1.2). Genes: talC (MICA_668, G2KPA1)
  D-sedoheptulose 7-phosphate + D-glyceraldehyde 3-phosphate = D-erythrose 4-phosphate + beta-D-fructose 6-phosphate [RHEA:17053]
